A KEGG organism pathway
Organism: Vagococcus zengguangii (Prokaryotes > Bacteria > Bacilli > Vagococcus)
Genes are placed on KEGG's reference pathway by orthology. The organism may not use every step.
Only part of this genome's gene assignments is listed here.

## Reactions
* (S)-1-Pyrroline-5-carboxylate <=> L-Proline. L-Proline + NADP+ <=> (S)-1-Pyrroline-5-carboxylate + NADPH + H+ (R01251, EC 1.5.1.2). Catalysed by pyrroline-5-carboxylate reductase: proC (FA707_03595).
* (S)-1-Pyrroline-5-carboxylate <=> L-Proline. L-Proline + NAD+ <=> (S)-1-Pyrroline-5-carboxylate + NADH + H+ (R01248, EC 1.5.1.2). Catalysed by pyrroline-5-carboxylate reductase: proC.
* L-1-Pyrroline-3-hydroxy-5-carboxylate => Hydroxyproline. Hydroxyproline + NAD+ <=> L-1-Pyrroline-3-hydroxy-5-carboxylate + NADH + H+ (R03291, EC 1.5.1.2). Catalysed by pyrroline-5-carboxylate reductase: proC.
* L-1-Pyrroline-3-hydroxy-5-carboxylate => Hydroxyproline. Hydroxyproline + NADP+ <=> L-1-Pyrroline-3-hydroxy-5-carboxylate + NADPH + H+ (R03293, EC 1.5.1.2). Catalysed by pyrroline-5-carboxylate reductase: proC.
* D-Proline => 5-Aminopentanoate. 5-Aminopentanoate <=> D-Proline (R02825, EC 1.21.4.1). Catalysed by D-proline reductase (dithiol) PrdA: prdA (FA707_05395); D-proline reductase (dithiol) PrdB: prdB (FA707_05405).
* Peptide => L-Proline. Peptide + H2O <=> L-Proline + Peptide (R00135, EC 3.4.11.5). Catalysed by proline iminopeptidase: FA707_05105.

Name of this pathway: Arginine and proline metabolism - Vagococcus zengguangii
KEGG pathway vao00330
Class: Metabolism > Amino acid metabolism
